# CCR9
Organism: Pan troglodytes

Ligands in cell-cell communication lists:
1. CCL25: listed by ConnectomeDB2025; inferred from the human pair; PMID 10229797, 10498628, 11159507